Secondary metabolism > phenolics > flavonoid synthesis and modification > flavonoid glycosylation > flavonol 3-O-glycosyltransferase
Arabidopsis thaliana, MapMan bin assignment (Mercator4 X4, Ensembl Plants 39)

Identifier: 9.2.2.9.2
Parent bin: Secondary metabolism > phenolics > flavonoid synthesis and modification > flavonoid glycosylation

Genes assigned to this bin (5):
- UGT73B2 (UDP-glucosyltransferase 73B2)
- UGT73B5 (UDP-glucosyl transferase 73B5)
- UGT73B1 (UDP-glucosyl transferase 73B1)
- UGT73B3 (UDP-glucosyl transferase 73B3)
- UGT73B4 (UDP-glycosyltransferase 73B4)
